External stimuli response > pathogen > pattern-triggered immunity (PTI) network > fungal elicitor response
Lonicera japonica, MapMan bin assignment (PLAZA 5.0)

Identifier: 26.9.1.2
Parent bin: External stimuli response > pathogen > pattern-triggered immunity (PTI) network
Child terms with annotated genes: External stimuli response > pathogen > pattern-triggered immunity (PTI) network > fungal elicitor response > CERK1-LYK5 chitin receptor complex (2); External stimuli response > pathogen > pattern-triggered immunity (PTI) network > fungal elicitor response > chitin receptor protein kinase (CEBiP) (1); External stimuli response > pathogen > pattern-triggered immunity (PTI) network > fungal elicitor response > protein kinase (PBL27/RLCK185) (2)

External stimuli response > pathogen > pattern-triggered immunity (PTI) network > fungal elicitor response > CERK1-LYK5 chitin receptor complex (2):
Lj1C1235G12, Lj8A128T50

External stimuli response > pathogen > pattern-triggered immunity (PTI) network > fungal elicitor response > chitin receptor protein kinase (CEBiP) (1):
- Lj9C405T4

External stimuli response > pathogen > pattern-triggered immunity (PTI) network > fungal elicitor response > protein kinase (PBL27/RLCK185) (2):
Lj3C1074T8, Lj6C671G3
